One subsystem of EMBL GEMs Mucilaginibacter gossypiicola Gh 48, a genome-scale metabolic model of Mucilaginibacter gossypiicola Gh 48: 3 reactions and 2 genes.
The model file names no subsystems; reactions are grouped by the subsystem or pathway that their identifiers have in BiGG, VMH, KEGG or MetaCyc, so a group may be only a fragment of its pathway.

- L-2-Amino-3-oxobutanoate + CoA -> Acetyl-CoA + Glycine in the cytosol. Glycine C acetyltransferase  irreversible (EC 2.3.1.37), encoded by WP_091220485.1.
- L-Allo-threonine -> Acetaldehyde + Glycine in the cytosol. L-allo-Threonine Aldolase (EC 4.1.2.5), encoded by WP_091219028.1.
- L-Threonine -> Acetaldehyde + Glycine in the cytosol. Threonine aldolase (EC 4.1.2.5), encoded by WP_091219028.1.

Genes: WP_091220485.1, WP_091219028.1

Subsystem: Glycine, serine, alanine, and threonine metabolism